Organism: Edaphobacillus lindanitolerans. Proteins placed by automatic annotation (unreviewed entries).

Member: N-acetylglucosaminyldiphosphoundecaprenol N-acetyl-beta-D-mannosaminyltransferase (EC 2.4.1.187). Genes: SAMN05428946_0468 (A0A1U7PHR2)
  UDP-N-acetyl-alpha-D-mannosamine + N-acetyl-alpha-D-glucosaminyl-di-trans,octa-cis-undecaprenyl diphosphate = N-acetyl-beta-D-mannosaminyl-(1->4)-N-acetyl-alpha-D-glucosaminyl di-trans,octa-cis-undecaprenyl diphosphate + UDP + H(+) [RHEA:16053]

Pathway: teichoic acid biosynthesis (cell wall biogenesis) in Edaphobacillus lindanitolerans.
